Gut microbiome atlas model msp_1601: Pyrimidine metabolism
Organism: unclassified Clostridium (metagenomic species pangenome msp_1601)
40 reactions.
The model file names no subsystems; reactions are grouped by the subsystem or pathway that their identifiers have in BiGG, VMH, KEGG or MetaCyc, so a group may be only a fragment of its pathway.

- ATP + NH3 + UTP <=> ADP + Phosphate + CTP + 2 H+ in the cytosol. UTP:ammonia ligase(ADP-forming) (EC 6.3.4.2), no gene assigned.
- H2O + ATP + L-Glutamine + UTP => ADP + Phosphate + L-Glutamate + CTP + 2 H+ in the cytosol. UTP:ammonia ligase(ADP-forming) (EC 6.3.4.2), no gene assigned.
- H2O + 2 ATP + L-Glutamine + H2CO3 => 2 ADP + Phosphate + L-Glutamate + H+ + Carbamoylphosphate in the cytosol. Carbon-dioxide:L-glutamine amido-ligase (ADP-forming, (EC 6.3.5.5), no gene assigned.
- L-Aspartate + Carbamoylphosphate => Phosphate + 2 H+ + N-Carbamoyl-L-aspartate in the cytosol. Carbamoyl-phosphate:L-aspartate carbamoyltransferase (EC 2.1.3.2), no gene assigned.
- H2O + S-Dihydroorotate <=> H+ + N-Carbamoyl-L-aspartate in the cytosol. (S)-Dihydroorotate amidohydrolase (EC 3.5.2.3), no gene assigned.
- Phosphate + H+ + Thymidine <=> Thymine + deoxyribose-1-phosphate in the cytosol. Thymidine:orthophosphate deoxyribosyltransferase (EC 2.4.2.4), no gene assigned.
- Phosphate + H+ + Deoxyuridine <=> Uracil + deoxyribose-1-phosphate in the cytosol. deoxyuridine:orthophosphate 2-deoxy-D-ribosyltransferase (EC 2.4.2.1, 2.4.2.4, 2.4.2.23, 2.4.2.2), no gene assigned.
- Phosphate + H+ + Uridine <=> Uracil + Ribose 1-phosphate in the cytosol. Uridine:orthophosphate ribosyltransferase (EC 2.4.2.2, 2.4.2.3), no gene assigned.
- Phosphate + H+ + Cytidine <=> Cytosine + Ribose 1-phosphate in the cytosol. Cytidine:orthophosphate alpha-D-ribosyltransferase (EC 2.4.2.2), no gene assigned.
- ATP + dTMP <=> ADP + dTDP in the cytosol. ATP:dTMP phosphotransferase (EC 2.7.4.12, 2.7.4.9), no gene assigned.
- H2O + Hydrouracil => H+ + 3-Ureidopropanoate in the cytosol. 5,6-Dihydrouracil amidohydrolase (EC 3.5.2.2), no gene assigned.
- H2O + H+ + Deoxycytidine => NH3 + Deoxyuridine in the cytosol. Deoxycytidine aminohydrolase (EC 3.5.4.14, 3.5.4.5), no gene assigned.
- ATP + Deoxyuridine => ADP + dUMP in the cytosol. ATP:deoxyuridine 5'-phosphotransferase (EC 2.7.1.21), no gene assigned.
- H2O + Dihydrothymine => H+ + 3-Ureidoisobutyrate in the cytosol. 5,6-Dihydrothymine amidohydrolase (EC 3.5.2.2), no gene assigned.
- H2O + 2',3'-Cyclic UMP => 3'-UMP in the cytosol. 2',3'-Cyclic UMP 3'-nucleotidohydrolase (EC 3.1.4.16), no gene assigned.
- H2O + 3'-UMP => Phosphate + H+ + Uridine in the cytosol. Uridine 3'-monophosphate phosphohydrolase (EC 3.1.3.6), no gene assigned.
- ATP + Uridine => ADP + UMP in the cytosol. ATP:uridine 5'-phosphotransferase (EC 2.7.1.48), no gene assigned.
- ATP + UMP <=> ADP + UDP in the cytosol. ATP:nucleoside-phosphate phosphotransferase (EC 2.7.4.4, 2.7.4.14, 2.7.4.22, 2.7.4.-), no gene assigned.
- H+ + Orotidylic acid <=> CO2 + UMP in the cytosol. Orotidine-5'-phosphate carboxy-lyase (EC 4.1.1.23), no gene assigned.
- UTP + Uridine => UDP + UMP in the cytosol. UTP:uridine 5'-phosphotransferase (EC 2.7.1.48), no gene assigned.
- GTP + Uridine => GDP + UMP in the cytosol. GTP:uridine 5'-phosphotransferase (EC 2.7.1.48), no gene assigned.
- ITP + Uridine => IDP + UMP in the cytosol. ITP:uridine 5'-phosphotransferase (EC 2.7.1.48), no gene assigned.
- dGTP + Uridine => UMP + dGDP in the cytosol. dGTP:uridine 5'-phosphotransferase (EC 2.7.1.48), no gene assigned.
- Uridine + dUTP => UMP + dUDP in the cytosol. dUTP:uridine 5'-phosphotransferase (EC 2.7.1.48), no gene assigned.
- H2O + 2',3'-Cyclic CMP => 3'-CMP in the cytosol. 2',3'-Cyclic CMP 3'-nucleotidohydrolase (EC 3.1.4.16), no gene assigned.
- H2O + 3'-CMP => Phosphate + H+ + Cytidine in the cytosol. Cytidine 3'-phosphate phosphohydrolase (EC 3.1.3.6), no gene assigned.
- ATP + Cytidine => ADP + CMP in the cytosol. ATP:cytidine 5'-phosphotransferase (EC 2.7.1.48), no gene assigned.
- UTP + Cytidine => UDP + CMP in the cytosol. UTP:cytidine 5'-phosphotransferase (EC 2.7.1.48), no gene assigned.
- GTP + Cytidine => GDP + CMP in the cytosol. GTP:cytidine 5'-phosphotransferase (EC 2.7.1.48), no gene assigned.
- ITP + Cytidine => CMP + IDP in the cytosol. ITP:cytidine 5'-phosphotransferase (EC 2.7.1.48), no gene assigned.
- H2O + H+ + Cytidine => NH3 + Uridine in the cytosol. Cytidine aminohydrolase (EC 3.5.4.5), no gene assigned.
- dGTP + Cytidine => CMP + dGDP in the cytosol. dGTP:cytidine 5'-phosphotransferase (EC 2.7.1.48), no gene assigned.
- dUTP + Cytidine => CMP + dUDP in the cytosol. dUTP:cytidine 5'-phosphotransferase (EC 2.7.1.48), no gene assigned.
- UTP + trdrd => H2O + dUTP + trdox in the cytosol. Ribonucleotide reductase: UTP (EC 1.17.4.2), no gene assigned.
- H2O + dUTP => PPi + dUMP in the cytosol. dUTP nucleotidohydrolase (EC 3.6.1.19, 3.6.1.23), no gene assigned.
- NADP + trdrd => NADPH + H+ + trdox in the cytosol. TRDR (EC 1.6.4.5, 1.8.1.9), no gene assigned.
- UDP + trdrd => H2O + dUDP + trdox in the cytosol. 2'-Deoxyuridine 5'-diphosphate:oxidized-thioredoxin (EC 1.17.4.1), no gene assigned.
- O2 + S-Dihydroorotate => H2O2 + Orotate in the cytosol. (S)-Dihydroorotate:oxygen oxidoreductase (EC 1.3.3.1, 1.3.99.11), no gene assigned.
- NADH + H+ + Orotate => NAD + S-Dihydroorotate in the cytosol. (S)-Dihydroorotate:(acceptor) oxidoreductase (EC 1.3.1.14, 1.3.99.11, 1.3.3.2), no gene assigned.
- PRPP + Orotate => PPi + Orotidylic acid in the cytosol. Orotidine-5'-phosphate:pyrophosphate phosphoribosyltransferase (EC 2.4.2.10), no gene assigned.